Phosphatidylglycerol biosynthesis in Gemmobacter caeni

Class: Phospholipid metabolism. Proteins placed by automatic annotation (unreviewed entries).

Sub-pathway: phosphatidylglycerol from CDP-diacylglycerol
Step 2 of 2: phosphatidylglycerophosphatase (EC 3.1.3.27). Genes: C8N34_10149 (A0A2T6BAN3)
  a 1,2-diacyl-sn-glycero-3-phospho-(1'-sn-glycero-3'-phosphate) + H2O = a 1,2-diacyl-sn-glycero-3-phospho-(1'-sn-glycerol) + phosphate [RHEA:33751]
